Inositol phosphate metabolism - Flavisolibacter ginsenosidimutans
KEGG pathway fgg00562
Organism: Flavisolibacter ginsenosidimutans (Prokaryotes > Bacteria > Bacteroidota > Flavisolibacter)
Derived from the reference map by orthology, which does not show that the pathway is active here.
Class: Metabolism > Carbohydrate metabolism

Reactions:
- 1D-myo-Inositol 3-phosphate => myo-Inositol. 1D-myo-Inositol 3-phosphate + H2O <=> myo-Inositol + Orthophosphate (R01187, EC 3.1.3.25). Catalysed by myo-inositol-1(or 4)-monophosphatase: FSB75_15805.
- Inositol 1-phosphate => myo-Inositol. Inositol 1-phosphate + H2O <=> myo-Inositol + Orthophosphate (R01185, EC 3.1.3.25). Catalysed by myo-inositol-1(or 4)-monophosphatase: FSB75_15805.
- 3-Oxopropanoate => Acetyl-CoA. 3-Oxopropanoate + CoA + NAD+ <=> Acetyl-CoA + CO2 + NADH + H+ (R00705, EC 1.2.1.18, 1.2.1.27). Catalysed by malonate-semialdehyde dehydrogenase (acetylating) / methylmalonate-semialdehyde dehydrogenase: FSB75_07520.
- 3-Oxopropanoate => Acetyl-CoA. 3-Oxopropanoate + CoA + NADP+ <=> Acetyl-CoA + CO2 + NADPH + H+ (R00706, EC 1.2.1.18). Catalysed by malonate-semialdehyde dehydrogenase (acetylating) / methylmalonate-semialdehyde dehydrogenase: FSB75_07520.
- Glycerone phosphate => D-Glyceraldehyde 3-phosphate. D-Glyceraldehyde 3-phosphate <=> Glycerone phosphate (R01015, EC 5.3.1.1). Catalysed by triosephosphate isomerase (TIM): FSB75_01695.
- myo-Inositol => D-Glucuronate. myo-Inositol + Oxygen <=> D-Glucuronate + H2O (R01184, EC 1.13.99.1). Catalysed by inositol oxygenase: FSB75_06420.
- 1D-myo-Inositol 3-phosphate => 1-Phosphatidyl-1D-myo-inositol 3-phosphate. 1D-myo-Inositol 3-phosphate + CDP-diacylglycerol <=> 1-Phosphatidyl-1D-myo-inositol 3-phosphate + CMP (R13328, EC 2.7.8.-). Catalysed by phosphatidylinositol phosphate synthase: FSB75_05885.
- myo-Inositol 4-phosphate => myo-Inositol. myo-Inositol 4-phosphate + H2O <=> myo-Inositol + Orthophosphate (R01186, EC 3.1.3.25). Catalysed by myo-inositol-1(or 4)-monophosphatase: FSB75_15805.
- D-Glucose 6-phosphate <=> 1D-myo-Inositol 3-phosphate (R07324, EC 5.5.1.4). Catalysed by myo-inositol-1-phosphate synthase: FSB75_05900.
